Organism: Mycobacterium cookii. Proteins placed by automatic annotation (unreviewed entries).

Sub-pathway: (S)-malate from fumarate
Step 1 of 1: fumarate hydratase (EC 4.2.1.2). Genes: fumC (MCOO_20430, A0A7I7KWZ0)
  (S)-malate = fumarate + H2O [RHEA:12460]

Sub-pathway: oxaloacetate from (S)-malate (quinone route)
Step 1 of 1: malate dehydrogenase (quinone) (EC 1.1.5.4). Genes: mqo (MCOO_01060, A0A7I7KR76)
  (S)-malate + a quinone = a quinol + oxaloacetate [RHEA:46012]

Sub-pathway: isocitrate from oxaloacetate
Step 1 of 2: citrate synthase (unknown stereospecificity) (EC 2.3.3.16); citrate (Si)-synthase (EC 2.3.3.1). Genes: MCOO_19950 (A0A7I7KV64), gltA2 (MCOO_23300, A0A7I7KW76)
  oxaloacetate + acetyl-CoA + H2O = citrate + CoA + H(+) [RHEA:16845]
Step 2 of 2: aconitate hydratase (EC 4.2.1.3); 2-methylisocitrate dehydratase (EC 4.2.1.99). Genes: acn (MCOO_05250, A0A7I7KQS5)
  citrate = D-threo-isocitrate [RHEA:10336]
  (2S,3R)-3-hydroxybutane-1,2,3-tricarboxylate = 2-methyl-cis-aconitate + H2O [RHEA:17941]

Sub-pathway: succinyl-CoA from 2-oxoglutarate (dehydrogenase route)
Step 1 of 1: dihydrolipoyllysine-residue succinyltransferase (EC 2.3.1.61); oxoglutarate dehydrogenase (succinyl-transferring) (EC 1.2.4.2); 2-oxoglutarate decarboxylase (EC 4.1.1.71); 2-hydroxy-3-oxoadipate synthase (EC 2.2.1.5). Genes: kgd (MCOO_18050, A0A7I7KUJ6)
  N(6)-[(R)-dihydrolipoyl]-L-lysyl-[protein] + succinyl-CoA = N(6)-[(R)-S(8)-succinyldihydrolipoyl]-L-lysyl-[protein] + CoA [RHEA:15213]
  N(6)-[(R)-lipoyl]-L-lysyl-[protein] + 2-oxoglutarate + H(+) = N(6)-[(R)-S(8)-succinyldihydrolipoyl]-L-lysyl-[protein] + CO2 [RHEA:12188]
  2-oxoglutarate + H(+) = succinate semialdehyde + CO2 [RHEA:10524]
  glyoxylate + 2-oxoglutarate + H(+) = 2-hydroxy-3-oxoadipate + CO2 [RHEA:14341]

Sub-pathway: succinate from succinyl-CoA (ligase route)
Step 1 of 1: succinate--CoA ligase (ADP-forming) (EC 6.2.1.5); succinate--CoA ligase (GDP-forming) (EC 6.2.1.4). Genes: sucD (MCOO_22550, A0A7I7KW19), sucC (MCOO_22560, A0A7I7KXH9)
  succinate + ATP + CoA = succinyl-CoA + ADP + phosphate [RHEA:17661]
  GTP + succinate + CoA = succinyl-CoA + GDP + phosphate [RHEA:22120]

Not placed at a step:
Other members. Genes: citA (MCOO_23330, A0A7I7KXV9)

Pathway: tricarboxylic acid cycle (carbohydrate metabolism) in Mycobacterium cookii.
